Isopentenyl diphosphate biosynthesis via mevalonate pathway in Levilactobacillus bambusae

Class: Isoprenoid biosynthesis. Proteins placed by automatic annotation (unreviewed entries).

Other members. Genes: mvk (DCM90_01485, A0A2V1N1P1), DCM90_01495 (A0A2V1N5W8)
